Organism: Gynuella sunshinyii YC6258. Proteins placed by automatic annotation (unreviewed entries).

Sub-pathway: L-cysteine from L-serine
Step 1 of 2: serine O-acetyltransferase (EC 2.3.1.30). Genes: YC6258_02012 (A0A0C5VIG4)
  L-serine + acetyl-CoA = O-acetyl-L-serine + CoA [RHEA:24560]
Step 2 of 2: cysteine synthase (EC 2.5.1.47). Genes: YC6258_00461 (A0A0C5VE70), YC6258_02506 (A0A0C5VVP8)
  O-acetyl-L-serine + hydrogen sulfide = L-cysteine + acetate [RHEA:14829]

Pathway: L-cysteine biosynthesis (amino-acid biosynthesis) in Gynuella sunshinyii YC6258.
